Organism: Acetobacter okinawensis. Proteins placed by automatic annotation (unreviewed entries).

Member: thymidylate synthase (FAD) (EC 2.1.1.148). Genes: thyX (HK26_03615, A0A252BTS3)
  dUMP + (6R)-5,10-methylene-5,6,7,8-tetrahydrofolate + NADPH + H(+) = dTMP + (6S)-5,6,7,8-tetrahydrofolate + NADP(+) [RHEA:29043]

Pathway: dTTP biosynthesis (pyrimidine metabolism) in Acetobacter okinawensis.
